Organism: Virgisporangium ochraceum. Proteins placed by automatic annotation (unreviewed entries).

Sub-pathway: (S)-ureidoglycolate from allantoate (aminidohydrolase route)
Step 1 of 1: allantoicase (EC 3.5.3.4). Genes: alc (Voc01_022440, A0A8J3ZQR7)
  allantoate + H2O = (S)-ureidoglycolate + urea [RHEA:11016]

Pathway: (S)-allantoin degradation (nitrogen metabolism) in Virgisporangium ochraceum.
